# Pyruvate metabolism - Cupriavidus oxalaticus
KEGG pathway cox00620
Organism: Cupriavidus oxalaticus (Prokaryotes > Bacteria > Betaproteobacteria > Cupriavidus)
Derived from the reference map by orthology, which does not show that the pathway is active here.
Class: Metabolism > Carbohydrate metabolism

Pyruvate oxidation, pyruvate => acetyl-CoA (module M00307, complete in this genome)
(1) Pyruvate + Thiamin diphosphate => 2-(alpha-Hydroxyethyl)thiamine diphosphate. Pyruvate + Thiamin diphosphate <=> 2-(alpha-Hydroxyethyl)thiamine diphosphate + CO2 (R00014, EC 1.2.4.1). Catalysed by pyruvate dehydrogenase E1 component subunit alpha: pdhA (E0W60_32840); pyruvate dehydrogenase E1 component subunit beta: E0W60_32845; pyruvate dehydrogenase E1 component: mdeB (E0W60_07490), aceE (E0W60_16840), aceE (E0W60_29475), aceE (E0W60_32075).
(2) 2-(alpha-Hydroxyethyl)thiamine diphosphate + Enzyme N6-(lipoyl)lysine <=> [Dihydrolipoyllysine-residue acetyltransferase] S-acetyldihydrolipoyllysine + Thiamin diphosphate (R03270, EC 1.2.4.1). Catalysed by pyruvate dehydrogenase E1 component subunit alpha: pdhA; pyruvate dehydrogenase E1 component subunit beta: E0W60_32845; pyruvate dehydrogenase E1 component: mdeB, aceE.
(3) [Dihydrolipoyllysine-residue acetyltransferase] S-acetyldihydrolipoyllysine <=> Acetyl-CoA + Enzyme N6-(dihydrolipoyl)lysine. Acetyl-CoA + Enzyme N6-(dihydrolipoyl)lysine <=> CoA + [Dihydrolipoyllysine-residue acetyltransferase] S-acetyldihydrolipoyllysine (R02569, EC 2.3.1.12). Catalysed by pyruvate dehydrogenase E2 component (dihydrolipoyllysine-residue acetyltransferase): E0W60_32850, aceF (E0W60_16845), aceF (E0W60_32080), E0W60_06765, E0W60_31770.
Alternative to steps 1-3: Pyruvate => Acetyl-CoA. Pyruvate + CoA + NAD+ <=> Acetyl-CoA + CO2 + NADH + H+ (R00209, EC 1.2.1.104). Catalysed by pyruvate dehydrogenase E1 component subunit alpha: pdhA; pyruvate dehydrogenase E1 component subunit beta: E0W60_32845; pyruvate dehydrogenase E1 component: mdeB, aceE; dihydrolipoyl dehydrogenase: lpdA (E0W60_16855), lpdA (E0W60_21105), lpdA (E0W60_32085), E0W60_10405, lpdA (E0W60_31765); pyruvate dehydrogenase E2 component (dihydrolipoyllysine-residue acetyltransferase): E0W60_32850, aceF, E0W60_06765, E0W60_31770.
(4) Enzyme N6-(dihydrolipoyl)lysine <=> Enzyme N6-(lipoyl)lysine. Enzyme N6-(dihydrolipoyl)lysine + NAD+ <=> Enzyme N6-(lipoyl)lysine + NADH + H+ (R07618, EC 1.8.1.4). Catalysed by dihydrolipoyl dehydrogenase: lpdA, E0W60_10405.

Phosphate acetyltransferase-acetate kinase pathway, acetyl-CoA => acetate (module M00579, complete in this genome)
(1) Acetyl-CoA <=> Acetyl phosphate. Acetyl-CoA + Orthophosphate <=> CoA + Acetyl phosphate (R00230, EC 2.3.1.8). Catalysed by phosphate acetyltransferase: pta (E0W60_02895), E0W60_03575, E0W60_31120.
(2) Acetyl phosphate <=> Acetate. ATP + Acetate <=> ADP + Acetyl phosphate (R00315, EC 2.7.2.1). Catalysed by acetate kinase: E0W60_03570, E0W60_31115.

CAM (Crassulacean acid metabolism), dark (module M00168, complete in this genome)
(1) Phosphoenolpyruvate + CO2 => Oxaloacetate. Orthophosphate + Oxaloacetate <=> H2O + Phosphoenolpyruvate + CO2 (R00345, EC 4.1.1.31). Catalysed by phosphoenolpyruvate carboxylase: E0W60_23730.
(2) Oxaloacetate <=> (S)-Malate. (S)-Malate + NAD+ <=> Oxaloacetate + NADH + H+ (R00342, EC 1.1.1.37). Catalysed by malate dehydrogenase: E0W60_22500.

Further reactions
(S)-Malate <=> Pyruvate + CO2. (S)-Malate + NADP+ <=> Pyruvate + CO2 + NADPH + H+ (R00216, EC 1.1.1.40). Catalysed by malate dehydrogenase (oxaloacetate-decarboxylating)(NADP+): E0W60_24850, E0W60_32090, E0W60_15230.
Pyruvate <=> Phosphoenolpyruvate. ATP + Pyruvate + H2O <=> AMP + Phosphoenolpyruvate + Orthophosphate (R00199, EC 2.7.9.2). Catalysed by pyruvate, water dikinase: E0W60_32830, E0W60_19875.
Phosphoenolpyruvate => Pyruvate. ATP + Pyruvate <=> ADP + Phosphoenolpyruvate (R00200, EC 2.7.1.40). Catalysed by pyruvate kinase: pyk (E0W60_07560), pyk (E0W60_13455), pyk (E0W60_27175).
Acetyl phosphate => Acetate. Acetyl phosphate + H2O <=> Acetate + Orthophosphate (R00317, EC 3.6.1.7). Catalysed by acylphosphatase: E0W60_25680.
Acetate <=> Acetyl-CoA. ATP + Acetate + CoA <=> ADP + Acetyl-CoA + Orthophosphate (R00229, EC 6.2.1.13). Catalysed by acetate---CoA ligase (ADP-forming): E0W60_02675, E0W60_28400, E0W60_28660, E0W60_20440, E0W60_00850, E0W60_10155.
Acetate <=> Acetyl adenylate. ATP + Acetate <=> Diphosphate + Acetyl adenylate (R00316, EC 6.2.1.1). Catalysed by acetyl-CoA synthetase: acsA (E0W60_32835), E0W60_16225, acs (E0W60_21965), acs (E0W60_33415), acs (E0W60_18115), E0W60_34970, acs (E0W60_18495), E0W60_10430.
Acetyl adenylate <=> Acetyl-CoA. Acetyl adenylate + CoA <=> AMP + Acetyl-CoA (R00236, EC 6.2.1.1). Catalysed by acetyl-CoA synthetase: acsA, E0W60_16225, acs, E0W60_34970, E0W60_10430.
Acetyl-CoA => Acetoacetyl-CoA. 2 Acetyl-CoA <=> CoA + Acetoacetyl-CoA (R00238, EC 2.3.1.9). Catalysed by acetyl-CoA C-acetyltransferase: E0W60_00925, E0W60_11450, E0W60_07510, E0W60_20420, E0W60_17130, E0W60_17155, E0W60_02585, E0W60_08255, E0W60_08285, E0W60_08725, E0W60_17450, E0W60_19470, E0W60_19505, E0W60_32115, E0W60_31655.
Acetyl-CoA => (S)-Malate. (S)-Malate + CoA <=> Acetyl-CoA + H2O + Glyoxylate (R00472, EC 2.3.3.9). Catalysed by malate synthase: E0W60_20585.
Pyruvate => Oxaloacetate. ATP + Pyruvate + HCO3- <=> ADP + Orthophosphate + Oxaloacetate (R00344, EC 6.4.1.1). Catalysed by pyruvate carboxylase: E0W60_16400.
Acetate <=> Acetyl-CoA. Succinyl-CoA + Acetate <=> Acetyl-CoA + Succinate (R10343, EC 2.8.3.18). Catalysed by succinyl-CoA:acetate CoA-transferase: E0W60_16765.
Acetyl-CoA => Malonyl-CoA. ATP + Acetyl-CoA + HCO3- <=> ADP + Orthophosphate + Malonyl-CoA (R00742, EC 6.4.1.2). Catalysed by acetyl-CoA carboxylase, biotin carboxylase subunit: E0W60_34765, accC (E0W60_24945); acetyl-CoA carboxylase carboxyl transferase subunit alpha: E0W60_16360; acetyl-CoA carboxylase carboxyl transferase subunit beta: E0W60_22380; acetyl-CoA carboxylase biotin carboxyl carrier protein: E0W60_34735, E0W60_24940; acetyl-CoA/propionyl-CoA/long-chain acyl-CoA carboxylase, biotin carboxylase, biotin carboxyl carrier protein: E0W60_18095.
Acetyl-CoA <=> Acetate. Acetyl-CoA + Propanoate <=> Acetate + Propanoyl-CoA (R00928, EC 2.8.3.1). Catalysed by propionate CoA-transferase: E0W60_28540.
Acetyl-CoA => alpha-Isopropylmalate. alpha-Isopropylmalate + CoA <=> Acetyl-CoA + 3-Methyl-2-oxobutanoic acid + H2O (R01213, EC 2.3.3.13). Catalysed by 2-isopropylmalate synthase: E0W60_05465, E0W60_15425.
(R)-Lactate => Pyruvate. (R)-Lactate + 2 Ferricytochrome c <=> Pyruvate + 2 Ferrocytochrome c + 2 H+ (R00197, EC 1.1.2.4). Catalysed by D-lactate dehydrogenase (cytochrome): E0W60_24525.
(R)-Lactate <=> Pyruvate. (R)-Lactate + NAD+ <=> Pyruvate + NADH + H+ (R00704, EC 1.1.1.28). Catalysed by D-lactate dehydrogenase: E0W60_30005.
Phosphoenolpyruvate => Pyruvate. Nucleoside triphosphate + Pyruvate <=> NDP + Phosphoenolpyruvate (R02320, EC 2.7.1.40). Catalysed by pyruvate kinase: pyk.
Oxaloacetate <=> Phosphoenolpyruvate. GTP + Oxaloacetate <=> GDP + Phosphoenolpyruvate + CO2 (R00431, EC 4.1.1.32). Catalysed by phosphoenolpyruvate carboxykinase (GTP): E0W60_27735.
Oxaloacetate <=> Phosphoenolpyruvate. ITP + Oxaloacetate <=> IDP + Phosphoenolpyruvate + CO2 (R00726, EC 4.1.1.32). Catalysed by phosphoenolpyruvate carboxykinase (GTP): E0W60_27735.
(S)-Malate <=> Fumarate. (S)-Malate <=> Fumarate + H2O (R01082, EC 4.2.1.2). Catalysed by fumarate hydratase, class I: E0W60_21980, E0W60_03815; fumarate hydratase, class II: E0W60_20360, fumC (E0W60_06565).
Fumarate => Succinate. Quinone + Succinate <=> Hydroquinone + Fumarate (R02164, EC 1.3.5.1). Catalysed by succinate dehydrogenase iron-sulfur subunit: E0W60_35450.
(S)-Lactate => Pyruvate. (S)-Lactate + 2 Ferricytochrome c <=> Pyruvate + 2 Ferrocytochrome c + 2 H+ (R00196, EC 1.1.2.3). Catalysed by L-lactate dehydrogenase (cytochrome): E0W60_19330.
(S)-Lactate <=> Pyruvate. (S)-Lactate + NAD+ <=> Pyruvate + NADH + H+ (R00703, EC 1.1.1.27). Catalysed by L-lactate dehydrogenase: E0W60_13825.
Acetaldehyde <=> Acetyl-CoA. Acetaldehyde + CoA + NAD+ <=> Acetyl-CoA + NADH + H+ (R00228, EC 1.2.1.10). Catalysed by acetaldehyde dehydrogenase: E0W60_07655, E0W60_07790, E0W60_03760; acetaldehyde/propanal dehydrogenase: E0W60_08020.
Acetaldehyde <=> Acetate. Acetaldehyde + NAD+ + H2O <=> Acetate + NADH + H+ (R00710, EC 1.2.1.3). Catalysed by aldehyde dehydrogenase (NAD+): E0W60_28670, E0W60_19355, E0W60_30555, E0W60_33335, E0W60_33445, E0W60_14235, E0W60_01765.
Acetaldehyde <=> Acetate. Acetaldehyde + NADP+ + H2O <=> Acetate + NADPH + H+ (R00711, EC 1.2.1.-). Catalysed by aldehyde dehydrogenase: E0W60_03455, E0W60_35290.
Ethanol <=> Acetaldehyde. Ethanol + NAD+ <=> Acetaldehyde + NADH + H+ (R00754, EC 1.1.1.1). Catalysed by S-(hydroxymethyl)glutathione dehydrogenase / alcohol dehydrogenase: E0W60_00200, E0W60_05615; alcohol dehydrogenase, propanol-preferring: adhP (E0W60_03460), E0W60_10200.
(R)-S-Lactoylglutathione => (R)-Lactate. (R)-S-Lactoylglutathione + H2O <=> Glutathione + (R)-Lactate (R01736, EC 3.1.2.6). Catalysed by hydroxyacylglutathione hydrolase: gloB (E0W60_21770), E0W60_27060.
(R)-Lactaldehyde <=> Methylglyoxal. (R)-Lactaldehyde + NAD+ <=> Methylglyoxal + NADH + H+ (R02527, EC 1.1.1.79). Catalysed by glyoxylate/hydroxypyruvate reductase: E0W60_11515, E0W60_09135, E0W60_33295, E0W60_33425.
(R)-S-Lactoylglutathione <=> Methylglyoxal. (R)-S-Lactoylglutathione <=> Glutathione + Methylglyoxal (R02530, EC 4.4.1.5). Catalysed by lactoylglutathione lyase: gloA (E0W60_13155).
Ethanol <=> Acetaldehyde. Ethanol + 2 Ferricytochrome c <=> 2 Ferrocytochrome c + Acetaldehyde + 2 H+ (R05198, EC 1.1.2.8). Catalysed by alcohol dehydrogenase (cytochrome c): E0W60_17910.

Other genes on the map
E0W60_22260: D-glycerate dehydrogenase [K00090; EC 1.1.1.79, 1.1.1.81, 1.1.1.215]

Modules complete in this genome
Phosphate acetyltransferase-acetate kinase pathway, acetyl-CoA => acetate (M00579)
CAM (Crassulacean acid metabolism), dark (M00168)
Pyruvate oxidation, pyruvate => acetyl-CoA (M00307)
